Caprolactam degradation in Sphingomonas hominis
Subsystem of 2741495.3 (emmamglass/ProbioticsAndWomensHealth), a genome-scale metabolic model of Sphingomonas hominis. It holds 4 reactions and 10 genes.
The model file names no subsystems; reactions are grouped by the subsystem or pathway that their identifiers have in BiGG, VMH, KEGG or MetaCyc, so a group may be only a fragment of its pathway.
Identifiers like mfj:MFLOJ_28280 are KEGG genes, often of other species, which seem to stand in for this genome's matching genes.

- Cyclohexanone + NADPH + O2 + H+ => 2-Oxepanone + H2O + NADP in the cytosol. Cyclohexanone,Nadph:Oxygen Oxidoreductase (6-Hydroxylating 1,2-Lactonizing) (EC 1.14.13.22), encoded by mfj:MFLOJ_28280.
- 2-Oxepanone + H2O => 6-Hydroxyhexanoate + H+ in the cytosol. epsilon-Caprolactone lactonohydrolase (EC 3.1.1.-, 3.1.1.17), encoded by palg:HFP57_06675 or tim:GMBLW1_17340 or lmoi:VV02_08280 or nah:F5544_37505 or lmoi:VV02_16325 or psac:PSM36_3199 or sphu:SPPYR_3328 or splm:BXU08_10835.
- 2-Hydroxycyclohexan-1-one + NADPH + O2 + H+ => 1-Oxa-2-oxo-3-hydroxycycloheptane + H2O + NADP in the cytosol. rxn04472 (EC 1.14.13.22), encoded by mfj:MFLOJ_28280.
- FADH2 + 5-Carboxy-2-pentenoyl-CoA => Adipyl-CoA + FAD in the cytosol. dicarboxylate acyl-coa dehydrogenase (c6:0) (EC 1.3.99.-), encoded by sphf:DM480_09975.

Genes: palg:HFP57_06675, tim:GMBLW1_17340, lmoi:VV02_08280, nah:F5544_37505, lmoi:VV02_16325, psac:PSM36_3199, sphu:SPPYR_3328, splm:BXU08_10835, mfj:MFLOJ_28280, sphf:DM480_09975